Organism: Acer truncatum
Source: MapMan bin assignment (PLAZA 5.0)

Genes assigned to this bin (1):
- Atru.chr9.2399

MapMan bin: Secondary metabolism > betaines > glycinebetaine biosynthesis > betaine-aldehyde dehydrogenase
Identifier: 9.3.1.2
Parent bin: Secondary metabolism > betaines > glycinebetaine biosynthesis
